Gut microbiome atlas model msp_1273: Alanine, aspartate and glutamate metabolism
Organism: unclassified Bacteroidales (metagenomic species pangenome msp_1273)
7 reactions.
The model file names no subsystems; reactions are grouped by the subsystem or pathway that their identifiers have in BiGG, VMH, KEGG or MetaCyc, so a group may be only a fragment of its pathway.

- NADPH + NH3 + 2-Oxoglutarate + H+ → H2O + NADP + L-Glutamate in the cytosol. L-Glutamate:NADP+ oxidoreductase (deaminating) (EC 1.4.1.3, 1.4.1.4), no gene assigned.
- ATP + NH3 + L-Glutamate → ADP + Phosphate + L-Glutamine + H+ in the cytosol. L-Glutamate:ammonia ligase (ADP-forming) (EC 6.3.1.2), no gene assigned.
- NADPH + 2-Oxoglutarate + L-Glutamine + H+ → NADP + 2 L-Glutamate in the cytosol. L-Glutamate:NADP+ oxidoreductase (transaminating) (EC 1.4.1.13), no gene assigned.
- L-Glutamate + H+ → CO2 + GABA in the cytosol. L-Glutamate 1-carboxy-lyase (EC 4.1.1.15, 4.1.1.19), no gene assigned.
- 2-Oxoglutarate + GABA ⇌ L-Glutamate + 4-Oxobutanoate in the cytosol. 4-Aminobutanoate:2-oxoglutarate aminotransferase (EC 2.6.1.19), no gene assigned.
- H2O + L-Asparagine → NH3 + L-Aspartate in the cytosol. L-Asparagine amidohydrolase (EC 3.5.1.1, 3.5.1.38), no gene assigned.
- L-Aspartate → NH3 + Fumarate in the cytosol. L-Aspartate ammonia-lyase (EC 3.5.1.38, 4.3.1.1), no gene assigned.